Pyruvate metabolism in unclassified Clostridiales 5 (metagenomic species pangenome msp_0597)
Subsystem of Gut microbiome atlas model msp_0597, a genome-scale metabolic model of unclassified Clostridiales 5 (metagenomic species pangenome msp_0597). It holds 10 reactions.
The model file names no subsystems; reactions are grouped by the subsystem or pathway that their identifiers have in BiGG, VMH, KEGG or MetaCyc, so a group may be only a fragment of its pathway.

1. (S)-Malate:NADP+ oxidoreductase(oxaloacetate-decarboxylating), EC 1.1.1.38, 1.1.1.39, 1.1.1.40, 4.1.1.3
   NAD + L-Malate <-> NADH + CO2 + Pyruvate  (cytosol)

2. ATP:pyruvate,water phosphotransferase, EC 2.7.9.2
   H2O + ATP + Pyruvate -> Phosphate + AMP + Phosphoenolpyruvate + H+  (cytosol)

3. ATP:pyruvate,orthophosphate phosphotransferase, EC 2.7.9.1
   PPi + AMP + Phosphoenolpyruvate -> ATP + Phosphate + Pyruvate + H+  (cytosol)

4. Acetyl-CoA:formate C-acetyltransferase, EC 2.3.1.54
   CoA + Pyruvate -> Acetyl-CoA + Formate  (cytosol)

5. (S)-Malate:NADP+ oxidoreductase(oxaloacetate-decarboxylating), EC 1.1.1.38, 1.1.1.39, 1.1.1.40, 4.1.1.3
   NADP + L-Malate <-> NADPH + CO2 + Pyruvate  (cytosol)

6. (R)-Lactate:NAD+ oxidoreductase, EC 1.1.1.28
   NADH + Pyruvate + H+ -> NAD + D-Lactate  (cytosol)

7. NTP:pyruvate O2-phosphotransferase, EC 2.7.1.40
   Phosphoenolpyruvate + NDP -> Pyruvate + NTP  (cytosol)

8. Oxaloacetate carboxy-lyase, EC 4.1.1.3
   Oxaloacetate + H+ -> CO2 + Pyruvate  (cytosol)

9. S-(2-Hydroxyacyl)glutathione hydrolase, EC 3.1.2.6
   H2O + (R)-S-Lactoylglutathione -> GSH + H+ + D-Lactate  (cytosol)

10. (R)-Lactaldehyde:NAD+ oxidoreductase, EC 1.1.1.78, 1.1.1.79, 1.1.1.21
   NADH + H+ + 2-Oxopropanal -> NAD + D-Lactaldehyde  (cytosol)